A KEGG organism pathway
Organism: Bacteroides fragilis YCH46 (Prokaryotes > Bacteria > Bacteroidota > Bacteroides)
Derived from the reference map by orthology, which does not show that the pathway is active here.

[Genes]
* BF3268: endonuclease III [K10773; EC 3.2.2.-, 4.2.99.18]
* BF3503: uracil-DNA glycosylase [K03648; EC 3.2.2.27]
* BF3816: uracil-DNA glycosylase [K03648; EC 3.2.2.27]
* BF1554: A/G-specific adenine glycosylase [K03575; EC 3.2.2.31]
* BF3930: DNA-3-methyladenine glycosylase I [K01246; EC 3.2.2.20]
* BF2560: exodeoxyribonuclease [K01142; EC 3.1.11.2]
* BF1241: endonuclease IV [K01151; EC 3.1.21.2]
* DNA polymerase I (BF0091): DNA polymerase I [K02335; EC 2.7.7.7]
* BF3932: single-stranded-DNA-specific exonuclease RecJ [K07462; EC 3.1.-.-]
* BF2403: DNA ligase [K01972; EC 6.5.1.2]

Name of this pathway: Base excision repair - Bacteroides fragilis YCH46
KEGG pathway bfr03410
Class: Genetic Information Processing > Replication and repair
